7,8-dihydroneopterin triphosphate biosynthesis in Candidatus Methylomirabilis limnetica

Class: Cofactor biosynthesis. Proteins placed by automatic annotation (unreviewed entries).

Sub-pathway: 7,8-dihydroneopterin triphosphate from GTP
Step 1 of 1: GTP cyclohydrolase I (EC 3.5.4.16). Genes: folE (CLG94_07215, A0A2T4TWR2)
  GTP + H2O = 7,8-dihydroneopterin 3'-triphosphate + formate + H(+) [RHEA:17473]
